# D-Amino acid metabolism - Campylobacter vulpis
KEGG pathway cvu00470
Organism: Campylobacter vulpis (Prokaryotes > Bacteria > Campylobacterota > Campylobacter)
Derived from the reference map by orthology, which does not show that the pathway is active here.
Only part of this genome's gene assignments is listed here.
Class: Metabolism > Metabolism of other amino acids

Reactions:
* L-Alanine <=> D-Alanine (R00401, EC 5.1.1.1). Catalysed by alanine racemase: alr (CVULP_0643).
* D-Alanine => D-Alanyl-D-alanine. ATP + 2 D-Alanine <=> ADP + Orthophosphate + D-Alanyl-D-alanine (R01150, EC 6.3.2.4). Catalysed by D-alanine-D-alanine ligase: ddlA (CVULP_1202).
* D-Glutamine => D-Glutamate. D-Glutamine + H2O <=> D-Glutamate + Ammonia (R01579, EC 3.5.1.2). Catalysed by phosphoribosylformylglycinamidine synthase subunit PurQ / glutaminase: purQ (CVULP_1357).
* D-Glutamate => UDP-N-acetylmuramoyl-L-alanyl-D-glutamate. ATP + UDP-N-acetylmuramoyl-L-alanine + D-Glutamate <=> ADP + Orthophosphate + UDP-N-acetylmuramoyl-L-alanyl-D-glutamate (R02783, EC 6.3.2.9). Catalysed by UDP-N-acetylmuramoylalanine--D-glutamate ligase: murD (CVULP_0476).
* L-Glutamate <=> D-Glutamate (R00260, EC 5.1.1.3). Catalysed by glutamate racemase: murI (CVULP_1052).
* LL-2,6-Diaminoheptanedioate <=> meso-2,6-Diaminoheptanedioate (R02735, EC 5.1.1.7). Catalysed by diaminopimelate epimerase: dapF (CVULP_0198).
* meso-2,6-Diaminoheptanedioate => L-Lysine. meso-2,6-Diaminoheptanedioate <=> L-Lysine + CO2 (R00451, EC 4.1.1.20). Catalysed by diaminopimelate decarboxylase: lysA (CVULP_1131).
